Pathway: Citrate cycle (TCA cycle) - Blautia wexlerae
KEGG pathway bwx00020
Organism: Blautia wexlerae (Prokaryotes > Bacteria > Clostridia > Blautia)
The steps and any description are KEGG's general ones. This genome's genes are matched to them by orthology.
Class: Metabolism > Carbohydrate metabolism

Citrate cycle, first carbon oxidation, oxaloacetate => 2-oxoglutarate (module M00010, partly present)
1. Oxaloacetate + Acetyl-CoA <=> Citrate. Citrate + CoA <=> Acetyl-CoA + H2O + Oxaloacetate (R00351, EC 2.3.3.5). Catalysed by 2-methylcitrate synthase: NQ550_09500, NQ550_11810.
2. Citrate <=> Isocitrate. Reaction R01325 then R01900 or R01324. No gene is listed for this step.
3. Isocitrate => 2-Oxoglutarate. Isocitrate + NADP+ <=> Oxalosuccinate + NADPH + H+ (R01899, EC 1.1.1.42). Catalysed by isocitrate dehydrogenase: NQ550_13685. Then: Oxalosuccinate <=> 2-Oxoglutarate + CO2 (R00268, EC 1.1.1.42). Catalysed by isocitrate dehydrogenase: NQ550_13685. Alternatively: Isocitrate + NADP+ <=> 2-Oxoglutarate + CO2 + NADPH + H+ (R00267, EC 1.1.1.42). Catalysed by isocitrate dehydrogenase: NQ550_13685.

Further reactions
Succinate <=> Fumarate. Quinone + Succinate <=> Hydroquinone + Fumarate (R02164, EC 1.3.5.1). Catalysed by succinate dehydrogenase flavoprotein subunit: NQ550_12930; succinate dehydrogenase iron-sulfur subunit: NQ550_12925.
Fumarate <=> (S)-Malate. (S)-Malate <=> Fumarate + H2O (R01082, EC 4.2.1.2). Catalysed by fumarate hydratase subunit alpha: NQ550_09300; fumarate hydratase subunit beta: NQ550_09305.
Pyruvate <=> Acetyl-CoA. 2 Reduced ferredoxin + Acetyl-CoA + CO2 + 2 H+ <=> 2 Oxidized ferredoxin + Pyruvate + CoA (R01196, EC 1.2.7.1). Catalysed by pyruvate-ferredoxin/flavodoxin oxidoreductase: nifJ (NQ550_10980).
Oxaloacetate => Phosphoenolpyruvate. ATP + Oxaloacetate <=> ADP + Phosphoenolpyruvate + CO2 (R00341, EC 4.1.1.49). Catalysed by phosphoenolpyruvate carboxykinase (ATP): pckA (NQ550_13925).

Modules complete in this genome
Gluconeogenesis, oxaloacetate => fructose-6P (M00003)
Pyruvate oxidation, pyruvate => acetyl-CoA (M00307)
